Heme O biosynthesis in Kribbella voronezhensis

Class: Porphyrin-containing compound metabolism. Proteins placed by automatic annotation (unreviewed entries).

Sub-pathway: heme O from protoheme
Step 1 of 1: heme o synthase (EC 2.5.1.141). Genes: ctaB (EV138_6589, A0A4R7SZX9)
  heme b + (2E,6E)-farnesyl diphosphate + H2O = Fe(II)-heme o + diphosphate [RHEA:28070]
